# Glycerolipid metabolism - Aggregatibacter actinomycetemcomitans D11S-1
KEGG pathway aat00561
Organism: Aggregatibacter actinomycetemcomitans D11S-1 (Prokaryotes > Bacteria > other Gammaproteobacteria > Aggregatibacter)
Derived from the reference map by orthology, which does not show that the pathway is active here.
Class: Metabolism > Lipid metabolism

Reactions
sn-Glycerol 3-phosphate => 1-Acyl-sn-glycerol 3-phosphate. sn-Glycerol 3-phosphate + Acyl-CoA <=> 1-Acyl-sn-glycerol 3-phosphate + CoA (R00851, EC 2.3.1.15). Catalysed by glycerol-3-phosphate O-acyltransferase: D11S_0386.
1-Acyl-sn-glycerol 3-phosphate => Phosphatidate. Phosphatidate + CoA <=> 1-Acyl-sn-glycerol 3-phosphate + Acyl-CoA (R02241, EC 2.3.1.51). Catalysed by 1-acyl-sn-glycerol-3-phosphate acyltransferase: D11S_1945.
Acyl phosphate + sn-Glycerol 3-phosphate => 1-Acyl-sn-glycerol 3-phosphate. Acyl phosphate + sn-Glycerol 3-phosphate <=> 1-Acyl-sn-glycerol 3-phosphate + Orthophosphate (R12241, EC 2.3.1.275). Catalysed by acyl phosphate:glycerol-3-phosphate acyltransferase: D11S_2010.
1,2-Diacyl-sn-glycerol => Phosphatidate. ATP + 1,2-Diacyl-sn-glycerol <=> ADP + Phosphatidate (R02240, EC 2.7.1.107). Catalysed by diacylglycerol kinase (ATP): D11S_0607.
D-Glycerate => 2-Phospho-D-glycerate. D-Glycerate + ATP <=> 2-Phospho-D-glycerate + ADP (R08572, EC 2.7.1.165). Catalysed by glycerate 2-kinase: D11S_2060.
Acyl-[acyl-carrier protein] => Acyl phosphate. Acyl-[acyl-carrier protein] + Orthophosphate <=> Acyl phosphate + Acyl-carrier protein (R12240, EC 2.3.1.274). Catalysed by phosphate acyltransferase: D11S_2154.

Compounds on the reference map, across all species
UDP-glucose; Acyl-CoA; sn-Glycerol 3-phosphate; D-Glucose 1-phosphate; Glycerone phosphate; Glycerol; Fatty acid; Acyl-[acyl-carrier protein]; Glycerone; 3-Phospho-D-glycerate; D-Glycerate; Phosphatidate; Triacylglycerol; D-Glyceraldehyde; 2-Phospho-D-glycerate; 1,2-Diacyl-sn-glycerol; 1-Acyl-sn-glycerol 3-phosphate; 3-Hydroxypropanal; 1-Acylglycerol; Acyl phosphate; Propane-1,3-diol; 1,2-Diacyl-3-beta-D-galactosyl-sn-glycerol; 3-D-Glucosyl-1,2-diacylglycerol; 2-Acyl-3-O-(beta-D-galactosyl)-sn-glycerol; 1,2-Diacyl-3-[3-(alpha-D-N-acetylneuraminyl)-beta-D-galactosyl]-sn-glycerol; 3-beta-D-Galactosyl-sn-glycerol; Digalactosyl-diacylglycerol; Acyl1-monogalactosyl-diacylglycerol; Diglucosyldiacylglycerol; Glycerophosphoglycoglycerolipid; Lipoteichoic acid; 1,2-Diacyl-3-alpha-D-glucosyl-sn-glycerol; alpha-Kojibiosyldiacylglycerol; UDP-6-sulfoquinovose; Sulfoquinovosyldiacylglycerol; Glycerophosphoglycoglycerolipid; Lipoteichoic acid; 1,2-Diacyl-3-O-[beta-D-galactosyl-(1->6)-beta-D-galactosyl]-sn-glycerol

Related pathways
Glycolysis / Gluconeogenesis; Fatty acid degradation; Glycerophospholipid metabolism
